Organism: Arabidopsis thaliana
Source: MapMan bin assignment (PLAZA 5.0)

Genes assigned to this bin (1):
- AT4G31460 (Ribosomal L28 family)

MapMan bin: Protein biosynthesis > organelle machinery > mitochondrial ribosome > large ribosomal subunit proteome > component mtRPL28
Identifier: 17.7.1.1.25
Parent bin: Protein biosynthesis > organelle machinery > mitochondrial ribosome > large ribosomal subunit proteome
